L-rhamnose metabolism in Paraburkholderia tuberum

Class: Carbohydrate metabolism. Proteins placed by automatic annotation (unreviewed entries).

Member: L-rhamnose mutarotase (EC 5.1.3.32). Genes: rhaM (SAMN05445850_4226, A0A1H1J5S2)
  alpha-L-rhamnose = beta-L-rhamnose [RHEA:25584]
